DTMP biosynthesis via salvage pathway in Rotaria magnacalcarata

Class: Pyrimidine metabolism. Proteins placed by automatic annotation (unreviewed entries).

Sub-pathway: dTMP from thymine
Step 1 of 2: thymidine phosphorylase (EC 2.4.2.4); pyrimidine-nucleoside phosphorylase (EC 2.4.2.2). Genes: OVN521_LOCUS7097 (A0A815VJS9), OVN521_LOCUS16410 (A0A816MHN3)
  thymidine + phosphate = 2-deoxy-alpha-D-ribose 1-phosphate + thymine [RHEA:16037]
